Organism: Burkholderia gladioli BSR3. Proteins placed by automatic annotation (unreviewed entries).

Sub-pathway: 5-phospho-alpha-D-ribose 1-diphosphate from D-ribose 5-phosphate (route I)
Step 1 of 1: ribose-phosphate diphosphokinase (EC 2.7.6.1). Genes: prs (bgla_1g34980, F2LD14)
  D-ribose 5-phosphate + ATP = 5-phospho-alpha-D-ribose 1-diphosphate + AMP + H(+) [RHEA:15609]

Not placed at a step:
Member: phosphopentomutase (EC 5.4.2.7). Genes: deoB (bgla_2g17560, F2LMB3)
  alpha-D-ribose 1-phosphate = D-ribose 5-phosphate [RHEA:18793]
  2-deoxy-alpha-D-ribose 1-phosphate = 2-deoxy-D-ribose 5-phosphate [RHEA:27658]

Pathway: 5-phospho-alpha-D-ribose 1-diphosphate biosynthesis (metabolic intermediate biosynthesis) in Burkholderia gladioli BSR3.
